N-acetylneuraminate degradation in Catagonus wagneri

Class: Amino-sugar metabolism. Proteins placed by automatic annotation (unreviewed entries).

Sub-pathway: D-fructose 6-phosphate from N-acetylneuraminate
Step 4 of 5: N-acetylglucosamine-6-phosphate deacetylase (EC 3.5.1.25). Genes: AMDHD2 (A0A8C3WPE7)
  N-acetyl-D-glucosamine 6-phosphate + H2O = D-glucosamine 6-phosphate + acetate [RHEA:22936]

Not placed at a step:
Member: N-acylglucosamine 2-epimerase (EC 5.1.3.8). Genes: RENBP (A0A8C3WF04)
  an N-acyl-D-glucosamine = an N-acyl-D-mannosamine [RHEA:19033]
